Pathway: Ubiquinone and other terpenoid-quinone biosynthesis - Wenzhouxiangella sp. AB-CW3
KEGG pathway wez00130
Organism: Wenzhouxiangella sp. AB-CW3 (Prokaryotes > Bacteria > other Gammaproteobacteria > Wenzhouxiangella)
Derived from the reference map by orthology, which does not show that the pathway is active here.
Class: Metabolism > Metabolism of cofactors and vitamins

Ubiquinone (UQ), also called coenzyme Q, and plastoquinone (PQ) are electron carriers in oxidative phosphorylation and photosynthesis, respectively. The quinoid nucleus of ubiquinone is derived from the shikimate pathway; 4-hydroxybenzoate is directly formed from chorismate in bacteria, while it can be formed from either chorismate or tyrosine in yeast. The following biosynthesis of terpenoid moiety involves reactions of prenylation, decarboxylation, and three hydroxylations alternating with three methylations. The order of these reactions are somewhat different between bacteria and yeast. Phylloquinone (vitamin K1), menaquinone (vitamin K2), and tocopherol (vitamin E) are fat-soluble vitamins. Phylloquinone is a compound present in all photosynthetic plants serving as a cofactor for photosystem I-mediated electron transport. Menaquinone is an obligatory component of the electron-transfer pathway in bacteria.

Ubiquinone biosynthesis, prokaryotes, chorismate (+ polyprenyl-PP) => ubiquinol (module M00117, partly present):
Step 1: Chorismate <=> 4-Hydroxybenzoate. Reaction R01302. No gene is listed for this step.
Step 2: 4-Hydroxybenzoate + all-trans-Polyprenyl diphosphate => 4-Hydroxy-3-polyprenylbenzoate. all-trans-Polyprenyl diphosphate + 4-Hydroxybenzoate <=> 4-Hydroxy-3-polyprenylbenzoate + Diphosphate (R05000, EC 2.5.1.39). Catalysed by 4-hydroxybenzoate polyprenyltransferase: ubiA (IC757_01705).
Step 3: 4-Hydroxy-3-polyprenylbenzoate => 2-Polyprenylphenol. 2-Polyprenylphenol + CO2 <=> 4-Hydroxy-3-polyprenylbenzoate (R04985, EC 4.1.1.98). Catalysed by 4-hydroxy-3-polyprenylbenzoate decarboxylase: IC757_15960.
Step 4: 2-Polyprenylphenol => 2-Polyprenyl-6-hydroxyphenol. Reaction R08768. No gene is listed for this step.
Step 5: 2-Polyprenyl-6-hydroxyphenol => 2-Polyprenyl-6-methoxyphenol. 2-Polyprenyl-6-hydroxyphenol + S-Adenosyl-L-methionine <=> 2-Polyprenyl-6-methoxyphenol + S-Adenosyl-L-homocysteine (R08769, EC 2.1.1.222). Catalysed by 2-polyprenyl-6-hydroxyphenyl methylase / 3-demethylubiquinone-9 3-methyltransferase: ubiG (IC757_08655).
Step 6: 2-Polyprenyl-6-methoxyphenol => 2-Methoxy-6-all-trans-polyprenyl-1,4-benzoquinol. 2-Polyprenyl-6-methoxyphenol + Oxygen <=> 2-Methoxy-6-all-trans-polyprenyl-1,4-benzoquinol + H2O (R12658, EC 1.14.13.-). Catalysed by 2-octaprenyl-6-methoxyphenol hydroxylase: ubiH (IC757_03940).
Step 7: 2-Methoxy-6-all-trans-polyprenyl-1,4-benzoquinol => 5-Methoxy-2-methyl-3-(all-trans-polyprenyl)benzene-1,4-diol. S-Adenosyl-L-methionine + 2-Methoxy-6-all-trans-polyprenyl-1,4-benzoquinol <=> S-Adenosyl-L-homocysteine + 5-Methoxy-2-methyl-3-(all-trans-polyprenyl)benzene-1,4-diol (R09737, EC 2.1.1.201). Catalysed by demethylmenaquinone methyltransferase / 2-methoxy-6-polyprenyl-1,4-benzoquinol methylase: ubiE (IC757_03395).
Step 8: 5-Methoxy-2-methyl-3-(all-trans-polyprenyl)benzene-1,4-diol => 3-Demethylubiquinol. Reaction R12067. No gene is listed for this step.
Step 9: 3-Demethylubiquinol => Ubiquinol. S-Adenosyl-L-methionine + 3-Demethylubiquinol <=> S-Adenosyl-L-homocysteine + Ubiquinol (R12657, EC 2.1.1.64). Catalysed by 2-polyprenyl-6-hydroxyphenyl methylase / 3-demethylubiquinone-9 3-methyltransferase: ubiG.

Further reactions:
* Demethylmenaquinol => Menaquinol. Demethylmenaquinol + S-Adenosyl-L-methionine <=> Menaquinol + S-Adenosyl-L-homocysteine (R09736, EC 2.1.1.163). Catalysed by demethylmenaquinone methyltransferase / 2-methoxy-6-polyprenyl-1,4-benzoquinol methylase: ubiE.
* Phylloquinone => Phylloquinol. Phylloquinone + NADH + H+ <=> Phylloquinol + NAD+ (R03816, EC 1.6.5.2). Catalysed by NAD(P)H dehydrogenase (quinone): wrbA (IC757_02160).
* Menaquinone => Menaquinol. Menaquinone + H+ + NADH <=> Menaquinol + NAD+ (R02964, EC 1.6.5.2). Catalysed by NAD(P)H dehydrogenase (quinone): wrbA.
* 3-(4-Hydroxyphenyl)pyruvate => Homogentisate. 3-(4-Hydroxyphenyl)pyruvate + Oxygen <=> Homogentisate + CO2 (R02521, EC 1.13.11.27). Catalysed by 4-hydroxyphenylpyruvate dioxygenase: hppD (IC757_05200).
* 2-Polyprenyl-6-methoxyphenol + Oxygen <=> 2-Polyprenyl-6-methoxy-1,4-benzoquinone + H2O (R08773, EC 1.14.13.-). Catalysed by 2-octaprenyl-6-methoxyphenol hydroxylase: ubiH.
* 2-Polyprenyl-6-methoxy-1,4-benzoquinone + S-Adenosyl-L-methionine <=> 2-Polyprenyl-3-methyl-6-methoxy-1,4-benzoquinone + S-Adenosyl-L-homocysteine (R08774). Catalysed by demethylmenaquinone methyltransferase / 2-methoxy-6-polyprenyl-1,4-benzoquinol methylase: ubiE.
